Target: Becn2
Organism: Mus musculus (translated from human by orthology)
Identifier: P0DM65
Protein name: Beclin-2

Regulation collected from pathway and interaction resources:
Signalling regulators without a cited paper, each activates Becn2: Ambra1, Hmgb1, Ulk1, Uvrag, Vmp1 [KEGG]
Signalling regulators without a cited paper, each inhibits Becn2: Htt, Itpr1 [KEGG]
Binding partners, no direction known: Atg14 [BioGRID, HINT, KEGG; PMID 28218432, 23954414]